Cell cycle organisation > mitosis and meiosis > meiotic recombination > meiotic initiation > homolog pairing factor (ASY1)
Brassica oleracea, MapMan bin assignment (PLAZA 5.0)

Identifier: 13.3.5.1.4
Parent bin: Cell cycle organisation > mitosis and meiosis > meiotic recombination > meiotic initiation

Genes assigned to this bin (1):
- BolC6t39148H
